Organism: Mus musculus (translated from human by orthology)

Regulation collected from pathway and interaction resources:
1. Itk activates [this gene product] [PhosphoNetworks, PhosphoSite, SIGNOR, Wang, iPTMnet, phosphoELM; PMID 11733002, 12163025]
2. Adgra3 (Adhesion G protein-coupled receptor A3) acts on [this gene product] [Cellinker, Wojtowicz2020; PMID 32822567]
3. Cd24 (Signal transducer CD24) acts on [this gene product] [CellTalkDB, ICELLNET, KEGG, iTALK; PMID 31367043]
4. Cd300lb (CMRF35-like molecule 7) acts on [this gene product] [Cellinker, Wojtowicz2020; PMID 32822567]
5. Cd33 (Myeloid cell surface antigen CD33) acts on [this gene product] [Cellinker, Wojtowicz2020; PMID 32822567]
6. Ctla4 acts on [this gene product] [Cellinker, Wojtowicz2020; PMID 32822567]
7. H2-D1 (H-2 class I histocompatibility antigen, D-D alpha chain) acts on [this gene product] [Cellinker, Wojtowicz2020; PMID 32822567]
8. H2-D1 (H-2 class I histocompatibility antigen, alpha chain (Fragment)) acts on [this gene product] [Cellinker, Wojtowicz2020; PMID 32822567]
9. H2-D1 (H-2 class I histocompatibility antigen, D-K alpha chain) acts on [this gene product] [Cellinker, Wojtowicz2020; PMID 32822567]
10. H2-D1 (H-2 class I histocompatibility antigen, D-B alpha chain) acts on [this gene product] [Cellinker, Wojtowicz2020; PMID 32822567]
11. H2-D1 (H-2 class I histocompatibility antigen, D-P alpha chain) acts on [this gene product] [Cellinker, Wojtowicz2020; PMID 32822567]
12. H2-Q10 (H-2 class I histocompatibility antigen, Q10 alpha chain) acts on [this gene product] [Cellinker, Wojtowicz2020; PMID 32822567]
13. H2-Q7 (H-2 class I histocompatibility antigen, Q7 alpha chain) acts on [this gene product] [Cellinker, Wojtowicz2020; PMID 32822567]
14. H2-T5 acts on [this gene product] [Cellinker, Wojtowicz2020; PMID 32822567]
15. Jak3 activates [this gene product] [PhosphoSite, SIGNOR, Wang, iPTMnet, phosphoELM; PMID 11733002]
16. Lck (Proto-oncogene tyrosine-protein kinase LCK) activates [this gene product] [PhosphoSite, SIGNOR, Wang, iPTMnet, phosphoELM; PMID 11733002]
17. Lrit2 (Leucine-rich repeat, immunoglobulin-like domain and transmembrane domain-containing protein 2) acts on [this gene product] [Cellinker, Wojtowicz2020; PMID 32822567]
18. Pdgfrb (Platelet-derived growth factor receptor beta) acts on [this gene product] [Cellinker, Wojtowicz2020; PMID 32822567]
19. Pigr (Polymeric immunoglobulin receptor) acts on [this gene product] [Cellinker, Wojtowicz2020; PMID 32822567]
20. Pirb (Paired immunoglobulin-like receptor B) acts on [this gene product] [Cellinker, Wojtowicz2020; PMID 32822567]
21. Procr (Endothelial protein C receptor) acts on [this gene product] [Cellinker, Wojtowicz2020; PMID 32822567]
22. Siglec12 (Sialic acid-binding Ig-like lectin 12) acts on [this gene product] [Cellinker, Wojtowicz2020; PMID 32822567]
23. Siglec15 acts on [this gene product] [Cellinker, Wojtowicz2020; PMID 32822567]
24. Siglech acts on [this gene product] [Cellinker, Wojtowicz2020; PMID 32822567]
25. Signalling regulators without a cited paper, each activates [this gene product]: Fyn [PhosphoSite, Wang, iPTMnet, phosphoELM]
26. Phosphorylation at Tyr590 by Lck [KEA, PhosphoSite, SIGNOR, phosphoELM; PMID 11733002]; Jak3 [KEA, PhosphoSite, SIGNOR, phosphoELM; PMID 11733002]; Itk [KEA, PhosphoNetworks, PhosphoSite, SIGNOR, phosphoELM; PMID 11733002]

Target: Siglec10
Identifier: Q80ZE3
Protein name: Sialic acid-binding Ig-like lectin 10